2763654.3 (emmamglass/ProbioticsAndWomensHealth): Nitrotoluene degradation
Organism: Luoshenia tenuis
3 reactions and 1 gene.
The model file names no subsystems; reactions are grouped by the subsystem or pathway that their identifiers have in BiGG, VMH, KEGG or MetaCyc, so a group may be only a fragment of its pathway.
Gene identifiers with a prefix, such as aat:D11S_1057, appear to be sequence matches in KEGG and can belong to other species.

1. rxn07804 (rxn07804_c), EC 1.-.-.-
   Trinitrotoluene + 2 NADPH + 2 H+ <=> 4-Hydroxylamino-2,6-dinitrotoluene + H2O + 2 NADP  (cytosol)
   Genes: aat:D11S_1057

2. rxn07807 (rxn07807_c), EC 1.-.-.-
   2 NADH + 2 H+ + Trinitrotoluene <=> H2O + 2 NAD + 4-Hydroxylamino-2,6-dinitrotoluene  (cytosol)
   Genes: aat:D11S_1057

3. rxn07832 (rxn07832_c), EC 1.-.-.-
   2 NADH + 2 H+ + Trinitrotoluene <=> 2-Hydroxylamino-4,6-dinitrotoluene + H2O + 2 NAD  (cytosol)
   Genes: aat:D11S_1057